Organism: Kalanchoe fedtschenkoi. Proteins placed by automatic annotation (unreviewed entries).

Sub-pathway: (S)-3-hydroxy-3-methylglutaryl-CoA from 3-isovaleryl-CoA
Step 2 of 3: methylcrotonoyl-CoA carboxylase (EC 6.4.1.4). Genes: Kaladp0033s0282.v1.1 (A0A7N0TDP4)
  3-methylbut-2-enoyl-CoA + hydrogencarbonate + ATP = 3-methyl-(2E)-glutaconyl-CoA + ADP + phosphate + H(+) [RHEA:13589]

Pathway: L-leucine degradation (amino-acid degradation) in Kalanchoe fedtschenkoi.
